# Selenocompound metabolism - Pseudomonas inefficax
KEGG pathway pix00450
Organism: Pseudomonas inefficax (Prokaryotes > Bacteria > other Gammaproteobacteria > Pseudomonas)
Genes are placed on KEGG's reference pathway by orthology. The organism may not use every step.
Only part of this genome's gene assignments is listed here.
Class: Metabolism > Metabolism of other amino acids

## Reactions
* Hydrogen selenide => Selenophosphoric acid. ATP + Hydrogen selenide + H2O <=> AMP + Selenophosphoric acid + Orthophosphate (R03595, EC 2.7.9.3). Catalysed by selenide, water dikinase: selD (RIN61_16080).
* L-Seryl-tRNA(Sec) + Selenophosphoric acid => L-Selenocysteinyl-tRNA(Sec). L-Seryl-tRNA(Sec) + Selenophosphoric acid <=> L-Selenocysteinyl-tRNA(Sec) + Orthophosphate (R08219, EC 2.9.1.1). Catalysed by L-seryl-tRNA(Ser) seleniumtransferase: selA (RIN61_14335).
* Selenate => Adenylyl selenate. ATP + Selenate <=> Diphosphate + Adenylyl selenate (R04929, EC 2.7.7.4). Catalysed by bifunctional enzyme CysN/CysC: cysN (RIN61_07010); sulfate adenylyltransferase subunit 2: cysD (RIN61_07015).
* Se-Methyl-L-selenocysteine => Methaneselenol. Se-Methyl-L-selenocysteine + H2O <=> Pyruvate + Ammonia + Methaneselenol (R09366, EC 4.4.1.1). Catalysed by cystathionine gamma-lyase: RIN61_04790.
* Selenohomocysteine => L-Selenomethionine. Selenohomocysteine + 5-Methyltetrahydropteroyltri-L-glutamate <=> L-Selenomethionine + Tetrahydropteroyltri-L-glutamate (R09365, EC 2.1.1.13, 2.1.1.14). Catalysed by 5-methyltetrahydrofolate--homocysteine methyltransferase: metH (RIN61_21165); 5-methyltetrahydropteroyltriglutamate--homocysteine methyltransferase: metE (RIN61_07445).
* L-Selenomethionine => Methaneselenol. L-Selenomethionine + H2O <=> Methaneselenol + Ammonia + 2-Oxobutanoate (R04770, EC 4.4.1.1). Catalysed by cystathionine gamma-lyase: RIN61_04790.
* L-Selenomethionine => Selenomethionyl-tRNA(Met). ATP + L-Selenomethionine + tRNA(Met) <=> AMP + Diphosphate + Selenomethionyl-tRNA(Met) (R04773, EC 6.1.1.10). Catalysed by methionyl-tRNA synthetase: metG (RIN61_05800).
